Organism: Lactuca sativa
Source: MapMan bin assignment (PLAZA 5.0)

Genes assigned to this bin (4):
Lsat_1_v5_gn_5_153660, Lsat_1_v5_gn_8_26000, Lsat_1_v5_gn_5_151740, Lsat_1_v5_gn_8_26701

MapMan bin: Protein modification > phosphorylation > CMGC protein kinase superfamily > CDK protein kinase families > protein kinase (CDKB)
Identifier: 18.4.3.1.2
Parent bin: Protein modification > phosphorylation > CMGC protein kinase superfamily > CDK protein kinase families
